Pyridoxal 5'-phosphate salvage in Teichococcus rhizosphaerae

Class: Cofactor metabolism. Proteins placed by automatic annotation (unreviewed entries).

Sub-pathway: pyridoxal 5'-phosphate from pyridoxine 5'-phosphate
Step 1 of 1: pyridoxal 5'-phosphate synthase (EC 1.4.3.5). Genes: pdxH (CR162_10215, A0A2C6Z9C9)
  pyridoxine 5'-phosphate + O2 = pyridoxal 5'-phosphate + H2O2 [RHEA:15149]
  pyridoxamine 5'-phosphate + O2 + H2O = pyridoxal 5'-phosphate + H2O2 + NH4(+) [RHEA:15817]
